# Lipid metabolism > sphingolipid biosynthesis > serine C-palmitoyltransferase complex > small regulatory subunit ssSPT

Organism: Saccharum spontaneum
Source: MapMan bin assignment (PLAZA 5.0)

Genes assigned to this bin (7):
Sspon.02G0019720-1A, Sspon.02G0019720-2B, Sspon.02G0019720-3C, Sspon.02G0019720-4D, Sspon.03G0003320-2C, Sspon.03G0003320-3D, Sspon.05G0024510-1B

Identifier: 5.4.1.3
Parent bin: Lipid metabolism > sphingolipid biosynthesis > serine C-palmitoyltransferase complex
